Organism: Oryza sativa Kitaake
Source: MapMan bin assignment (PLAZA 5.0)

Circadian clock system (26):
OsKitaake01g039100, OsKitaake01g179400, OsKitaake01g212151, OsKitaake01g344200, OsKitaake01g453400, OsKitaake01g489900, OsKitaake02g016900, OsKitaake02g249300, OsKitaake02g287600, OsKitaake02g393700, OsKitaake03g135300, OsKitaake03g201200, OsKitaake03g213800, OsKitaake06g003300, OsKitaake06g029400, OsKitaake06g247800, OsKitaake07g106900, OsKitaake07g197800, OsKitaake07g285400, OsKitaake08g038000, OsKitaake08g132100, OsKitaake08g132200, OsKitaake09g175500, OsKitaake09g177800, OsKitaake11g038800,
OsKitaake11g201600

TOR (Target Of Rapamycin) signalling (11):
OsKitaake03g291600, OsKitaake11g003900, OsKitaake04g173700, OsKitaake03g168200, OsKitaake12g007800, OsKitaake04g250900, OsKitaake03g093500, OsKitaake02g300800, OsKitaake05g082400, OsKitaake07g275100, OsKitaake08g015000

UPR (Unfolded Protein Response) signalling (26):
OsKitaake11g184900, OsKitaake07g015300, OsKitaake07g015900, OsKitaake01g264800, OsKitaake07g013900, OsKitaake07g013800, OsKitaake02g004700, OsKitaake07g015100, OsKitaake11g185200, OsKitaake01g263700, OsKitaake06g218400, OsKitaake11g185000, OsKitaake12g178500, OsKitaake07g015700, OsKitaake07g015200, OsKitaake05g160700, OsKitaake07g015500, OsKitaake06g178200, OsKitaake07g137200, OsKitaake05g271600, OsKitaake10g159900, OsKitaake01g078000, OsKitaake06g002600, OsKitaake11g234000, OsKitaake07g249500,
OsKitaake06g045700

RAM of Ace2 and Morphogenesis) signalling (14):
OsKitaake12g100100, OsKitaake01g063100, OsKitaake03g213300, OsKitaake03g343100, OsKitaake08g042600, OsKitaake05g223200, OsKitaake03g056900, OsKitaake10g131000, OsKitaake07g251600, OsKitaake02g396000, OsKitaake07g208500, OsKitaake10g085700, OsKitaake03g185000, OsKitaake03g237900

PpGpp (hyperphosphorylated guanylate) signalling (7):
OsKitaake03g172500, OsKitaake05g046500, OsKitaake05g046800, OsKitaake05g047000, OsKitaake07g227000, OsKitaake08g176700, OsKitaake09g116100

Programmed Cell Death (PCD) system (36):
OsKitaake01g209900, OsKitaake01g236100, OsKitaake01g241000, OsKitaake01g324600, OsKitaake01g364900, OsKitaake01g448800, OsKitaake01g489400, OsKitaake02g020700, OsKitaake02g185700, OsKitaake02g189400, OsKitaake02g266000, OsKitaake02g270800, OsKitaake02g309400, OsKitaake02g348100, OsKitaake03g201800, OsKitaake03g201900, OsKitaake03g202000, OsKitaake03g202200, OsKitaake03g267100, OsKitaake03g365300, OsKitaake04g209300, OsKitaake04g214400, OsKitaake05g007000, OsKitaake05g140200, OsKitaake05g199100,
OsKitaake05g199200, OsKitaake05g248300, OsKitaake05g249900, OsKitaake05g258400, OsKitaake05g286100, OsKitaake06g002700, OsKitaake07g034400, OsKitaake08g021500, OsKitaake08g039400, OsKitaake10g195000, OsKitaake12g208200

SnRK1-kinase regulatory system (44):
OsKitaake03g210100, OsKitaake05g216500, OsKitaake04g239800, OsKitaake07g061400, OsKitaake03g311600, OsKitaake09g110600, OsKitaake08g191300, OsKitaake02g291400, OsKitaake02g058900, OsKitaake04g239700, OsKitaake11g221500, OsKitaake05g236500, OsKitaake01g451100, OsKitaake03g421200, OsKitaake02g229300, OsKitaake03g064900, OsKitaake04g240100, OsKitaake01g304600, OsKitaake06g085200, OsKitaake10g101300, OsKitaake02g335700, OsKitaake02g291000, OsKitaake01g223600, OsKitaake06g038000, OsKitaake05g056800,
OsKitaake02g291200, OsKitaake04g240000, OsKitaake04g239900, OsKitaake01g253400, OsKitaake02g291100, OsKitaake06g282100, OsKitaake09g075100, OsKitaake06g015500, OsKitaake01g057400, OsKitaake08g173200, OsKitaake04g103000, OsKitaake03g138800, OsKitaake07g229250, OsKitaake03g280600, OsKitaake04g113800, OsKitaake03g157900, OsKitaake08g148200, OsKitaake09g073900, OsKitaake07g279500

Rop-GTPase regulatory system (62):
OsKitaake01g335900, OsKitaake03g413500, OsKitaake03g123300, OsKitaake12g189900, OsKitaake04g223000, OsKitaake02g016500, OsKitaake01g486200, OsKitaake03g252200, OsKitaake01g389800, OsKitaake07g258400, OsKitaake05g017400, OsKitaake07g141200, OsKitaake06g243800, OsKitaake05g183500, OsKitaake01g445000, OsKitaake07g212800, OsKitaake01g417000, OsKitaake03g116100, OsKitaake11g213400, OsKitaake02g378000, OsKitaake11g035700, OsKitaake01g331100, OsKitaake03g052800, OsKitaake02g287000, OsKitaake12g041900,
OsKitaake01g448200, OsKitaake09g184500, OsKitaake10g093300, OsKitaake02g049700, OsKitaake12g161200, OsKitaake02g120400, OsKitaake06g091800, OsKitaake08g085200, OsKitaake06g134300, OsKitaake03g084000, OsKitaake02g311700, OsKitaake04g271400, OsKitaake10g183800, OsKitaake03g281100, OsKitaake05g225200, OsKitaake03g182800, OsKitaake01g333100, OsKitaake06g255300, OsKitaake05g260800, OsKitaake04g290600, OsKitaake02g008900, OsKitaake07g111400, OsKitaake02g140500, OsKitaake04g234000, OsKitaake05g225700,
OsKitaake07g027300, OsKitaake03g164200, OsKitaake06g263800, OsKitaake02g398700, OsKitaake02g329600, OsKitaake01g399900, OsKitaake01g091200, OsKitaake11g131000, OsKitaake01g276900, OsKitaake02g300900, OsKitaake07g125800, OsKitaake05g088400

Phosphatidylinositol and inositol phosphate system (86):
OsKitaake03g182700, OsKitaake06g161500, OsKitaake03g311500, OsKitaake08g159700, OsKitaake04g302000, OsKitaake06g144400, OsKitaake02g164000, OsKitaake08g006700, OsKitaake10g002000, OsKitaake08g218800, OsKitaake03g305100, OsKitaake03g099100, OsKitaake09g153500, OsKitaake02g190700, OsKitaake03g094700, OsKitaake02g336100, OsKitaake03g071400, OsKitaake03g118900, OsKitaake06g149800, OsKitaake03g047300, OsKitaake08g109800, OsKitaake03g242900, OsKitaake07g258700, OsKitaake08g003500, OsKitaake01g459100,
OsKitaake06g066800, OsKitaake01g303500, OsKitaake03g279600, OsKitaake09g032500, OsKitaake10g073900, OsKitaake06g105900, OsKitaake01g059800, OsKitaake06g084700, OsKitaake02g055700, OsKitaake08g246900, OsKitaake05g283400, OsKitaake03g307400, OsKitaake06g117000, OsKitaake05g240200, OsKitaake04g295300, OsKitaake01g165400, OsKitaake12g104800, OsKitaake12g059100, OsKitaake04g321100, OsKitaake03g182600, OsKitaake10g204200, OsKitaake11g070600, OsKitaake09g093300, OsKitaake08g157900, OsKitaake02g388400,
OsKitaake11g028800, OsKitaake09g209300, OsKitaake01g375300, OsKitaake03g371700, OsKitaake12g079300, OsKitaake02g358000, OsKitaake01g346400, OsKitaake03g063900, OsKitaake08g194200, OsKitaake02g019200, OsKitaake02g129400, OsKitaake05g020600, OsKitaake02g168900, OsKitaake09g136600, OsKitaake10g101000, OsKitaake03g207900, OsKitaake05g056900, OsKitaake07g050000, OsKitaake03g139700, OsKitaake08g172900, OsKitaake03g322100, OsKitaake09g167100, OsKitaake02g205900, OsKitaake12g033000, OsKitaake03g262600,
OsKitaake09g088900, OsKitaake03g104000, OsKitaake03g139000, OsKitaake12g059200, OsKitaake05g011200, OsKitaake12g177600, OsKitaake11g112400, OsKitaake01g095000, OsKitaake03g296500, OsKitaake05g214400, OsKitaake07g284600

Pyrophosphate homeostasis (14):
OsKitaake01g156500, OsKitaake01g411700, OsKitaake01g492100, OsKitaake02g066000, OsKitaake02g302300, OsKitaake02g347100, OsKitaake02g371800, OsKitaake04g317800, OsKitaake05g011100, OsKitaake05g043600, OsKitaake05g175200, OsKitaake06g054800, OsKitaake06g230700, OsKitaake10g090800

Calcium-dependent signalling (136):
OsKitaake12g050800, OsKitaake01g372200, OsKitaake09g143500, OsKitaake07g040700, OsKitaake07g112200, OsKitaake09g143900, OsKitaake03g368300, OsKitaake03g334000, OsKitaake05g239250, OsKitaake08g013000, OsKitaake08g248200, OsKitaake12g131000, OsKitaake11g025300, OsKitaake07g273700, OsKitaake09g143000, OsKitaake08g167200, OsKitaake03g353900, OsKitaake07g243900, OsKitaake05g216400, OsKitaake01g235132, OsKitaake02g323200, OsKitaake09g126800, OsKitaake06g208200, OsKitaake11g000400, OsKitaake01g476300,
OsKitaake11g048200, OsKitaake03g228800, OsKitaake11g179200, OsKitaake08g029300, OsKitaake12g024600, OsKitaake01g388700, OsKitaake07g279400, OsKitaake05g119600, OsKitaake12g075800, OsKitaake05g274600, OsKitaake10g194700, OsKitaake05g215200, OsKitaake02g290300, OsKitaake02g170200, OsKitaake06g180300, OsKitaake11g020300, OsKitaake08g203200, OsKitaake03g384500, OsKitaake01g127000, OsKitaake03g172000, OsKitaake02g077200, OsKitaake01g231100, OsKitaake09g100800, OsKitaake04g181000, OsKitaake07g275700,
OsKitaake02g396900, OsKitaake03g112300, OsKitaake07g279200, OsKitaake01g075300, OsKitaake12g199600, OsKitaake07g034500, OsKitaake09g143200, OsKitaake07g077400, OsKitaake03g388000, OsKitaake03g387800, OsKitaake05g205500, OsKitaake07g231500, OsKitaake01g023900, OsKitaake04g238700, OsKitaake01g075500, OsKitaake12g076200, OsKitaake03g296300, OsKitaake07g195300, OsKitaake05g225400, OsKitaake01g247100, OsKitaake09g143700, OsKitaake02g129700, OsKitaake01g476500, OsKitaake03g388400, OsKitaake01g472200,
OsKitaake11g020400, OsKitaake03g367900, OsKitaake01g472400, OsKitaake03g158200, OsKitaake01g371100, OsKitaake12g202700, OsKitaake02g240000, OsKitaake02g170600, OsKitaake07g273800, OsKitaake05g217000, OsKitaake11g021600, OsKitaake01g197500, OsKitaake01g218600, OsKitaake12g010200, OsKitaake12g029000, OsKitaake09g163500, OsKitaake03g262900, OsKitaake05g110000, OsKitaake05g143900, OsKitaake09g100700, OsKitaake03g022700, OsKitaake05g026800, OsKitaake12g046100, OsKitaake06g210900, OsKitaake04g224200,
OsKitaake03g265200, OsKitaake01g332600, OsKitaake01g383600, OsKitaake08g233800, OsKitaake03g214300, OsKitaake02g048600, OsKitaake05g191600, OsKitaake05g034800, OsKitaake10g039000, OsKitaake01g182000, OsKitaake12g030000, OsKitaake05g078200, OsKitaake05g120600, OsKitaake10g176000, OsKitaake03g024500, OsKitaake02g129900, OsKitaake12g003400, OsKitaake02g061300, OsKitaake01g120000, OsKitaake03g166200, OsKitaake01g299500, OsKitaake02g021700, OsKitaake05g070700, OsKitaake11g026400, OsKitaake01g476400,
OsKitaake10g081200, OsKitaake01g332700, OsKitaake07g161000, OsKitaake11g006500, OsKitaake12g202600, OsKitaake01g133200, OsKitaake03g158100, OsKitaake06g051300, OsKitaake12g025700, OsKitaake12g024700, OsKitaake05g279700

PEB protein-dependent signalling (20):
OsKitaake01g083000, OsKitaake04g178000, OsKitaake01g324500, OsKitaake02g099800, OsKitaake04g119500, OsKitaake06g165000, OsKitaake06g184300, OsKitaake01g324400, OsKitaake11g106500, OsKitaake09g162600, OsKitaake02g236900, OsKitaake12g039100, OsKitaake06g041000, OsKitaake06g041200, OsKitaake01g073000, OsKitaake05g228300, OsKitaake11g035000, OsKitaake01g113500, OsKitaake12g076900, OsKitaake02g194500

G-protein-dependent signalling (12):
OsKitaake08g176100, OsKitaake02g031000, OsKitaake03g212700, OsKitaake06g006500, OsKitaake10g008600, OsKitaake12g197000, OsKitaake03g283700, OsKitaake05g119900, OsKitaake11g067300, OsKitaake03g265400, OsKitaake09g115600, OsKitaake06g069900

MapMan bin: Multi-process regulation
Identifier: 27
Child terms with annotated genes: Multi-process regulation > circadian clock system (26); Multi-process regulation > TOR (Target Of Rapamycin) signalling (11); Multi-process regulation > UPR (Unfolded Protein Response) signalling (26); Multi-process regulation > RAM (Regulation of Ace2 and Morphogenesis) signalling (14); Multi-process regulation > ppGpp (hyperphosphorylated guanylate) signalling (7); Multi-process regulation > Programmed Cell Death (PCD) system (36); Multi-process regulation > SnRK1-kinase regulatory system (44); Multi-process regulation > Rop-GTPase regulatory system (62); Multi-process regulation > phosphatidylinositol and inositol phosphate system (86); Multi-process regulation > pyrophosphate homeostasis (14); Multi-process regulation > calcium-dependent signalling (136); Multi-process regulation > PEB protein-dependent signalling (20); Multi-process regulation > G-protein-dependent signalling (12)
